Organism: Psychroserpens ponticola MSW6, genome GCF_023556315.2 (Bacteroidota); 4 of 8 orthologous groups of one pathway present.

- PlsC, 1-acyl-sn-glycerol-3-phosphate acyltransferase (COG0204; EC 2.3.1.51): MUN68_RS03880 (WP_249995406.1, 266 aa), MUN68_RS06205 (WP_249994017.1, 182 aa), MUN68_RS16040 (WP_249993047.1, 245 aa), MUN68_RS16255 (WP_249992972.1, 246 aa)
- Cls, Phosphatidylserine/phosphatidylglycerophosphate/cardiolipin synthase (COG1502; EC 2.7.8.8): MUN68_RS11185 (WP_249996206.1, 484 aa), MUN68_RS11600 (WP_249996115.1, 513 aa), MUN68_RS14770 (WP_249993498.1, 397 aa)
- Psd, Phosphatidylserine decarboxylase (COG0688; EC 4.1.1.65): MUN68_RS02565 (WP_249994858.1, 217 aa)
- PgpB, Membrane-associated phospholipid phosphatase (COG0671; EC 3.1.3.27): MUN68_RS03120 (WP_249995260.1, 191 aa)
Not found in this genome: PlsB (COG2937), CdsA (COG0575), PgsA (COG0558), PgpA (COG1267)

Pathway or system: Phospholipid biosynthesis.
